Organism: Ramlibacter agri. Proteins placed by automatic annotation (unreviewed entries).

Sub-pathway: menaquinol from 1,4-dihydroxy-2-naphthoate
Step 2 of 2: demethylmenaquinone methyltransferase (EC 2.1.1.163); 2-methoxy-6-polyprenyl-1,4-benzoquinol methylase (EC 2.1.1.201). Genes: ubiE (HHL11_08500, A0A848GYL4)
  a 2-demethylmenaquinol + S-adenosyl-L-methionine = a menaquinol + S-adenosyl-L-homocysteine + H(+) [RHEA:42640]
  a 2-methoxy-6-(all-trans-polyprenyl)benzene-1,4-diol + S-adenosyl-L-methionine = a 5-methoxy-2-methyl-3-(all-trans-polyprenyl)benzene-1,4-diol + S-adenosyl-L-homocysteine + H(+) [RHEA:28286]

Pathway: menaquinone biosynthesis (quinol/quinone metabolism) in Ramlibacter agri.
